Organism: Laticauda laticaudata. Proteins placed by automatic annotation (unreviewed entries).

Member: 4-hydroxybenzoate polyprenyltransferase (EC 2.5.1.39). Genes: UBIAD1 (A0A8C5RTH6)
  menadiol + (2E,6E,10E)-geranylgeranyl diphosphate = menaquinol-4 + diphosphate [RHEA:74083]
  all-trans-decaprenyl diphosphate + 4-hydroxybenzoate = 4-hydroxy-3-(all-trans-decaprenyl)benzoate + diphosphate [RHEA:44564]

Pathway: menaquinone biosynthesis (quinol/quinone metabolism) in Laticauda laticaudata.
